Glyoxylate and dicarboxylate metabolism - Arsenophonus sp. aPb
KEGG pathway arse00630
Organism: Arsenophonus sp. aPb (Prokaryotes > Bacteria > Enterobacteria > Arsenophonus)
Derived from the reference map by orthology, which does not show that the pathway is active here.
Only part of this genome's gene assignments is listed here.
Class: Metabolism > Carbohydrate metabolism

[Glyoxylate cycle (module M00012, complete in this genome)]
Step 1: Acetyl-CoA + Oxaloacetate <=> Citrate. Citrate + CoA <=> Acetyl-CoA + H2O + Oxaloacetate (R00351, EC 2.3.3.1). Catalysed by citrate synthase: QE177_04790.
Step 2: Citrate <=> cis-Aconitate. Citrate <=> cis-Aconitate + H2O (R01325, EC 4.2.1.3). Catalysed by aconitate hydratase 2 / 2-methylisocitrate dehydratase: acnB (QE177_10580); aconitate hydratase A / 2-methylisocitrate dehydratase: acnA (QE177_07215).
Step 3: cis-Aconitate <=> Isocitrate. Isocitrate <=> cis-Aconitate + H2O (R01900, EC 4.2.1.3). Catalysed by aconitate hydratase 2 / 2-methylisocitrate dehydratase: acnB; aconitate hydratase A / 2-methylisocitrate dehydratase: acnA.
Step 4: Isocitrate => Glyoxylate. Isocitrate <=> Succinate + Glyoxylate (R00479, EC 4.1.3.1). Catalysed by isocitrate/methylisocitrate lyase: aceA (QE177_13215).
Step 5: Acetyl-CoA + Glyoxylate <=> (S)-Malate. (S)-Malate + CoA <=> Acetyl-CoA + H2O + Glyoxylate (R00472, EC 2.3.3.9). Catalysed by malate synthase: aceB (QE177_13220).
Step 6: (S)-Malate <=> Oxaloacetate. (S)-Malate + NAD+ <=> Oxaloacetate + NADH + H+ (R00342, EC 1.1.1.37). Catalysed by malate dehydrogenase: mdh (QE177_01240).

[Further reactions]
2-Phosphoglycolate => Glycolate. 2-Phosphoglycolate + H2O <=> Glycolate + Orthophosphate (R01334, EC 3.1.3.18). Catalysed by phosphoglycolate phosphatase: QE177_00170.
Glycine => L-Serine. 5,10-Methylenetetrahydrofolate + Glycine + H2O <=> Tetrahydrofolate + L-Serine (R00945, EC 2.1.2.1). Catalysed by glycine hydroxymethyltransferase: glyA (QE177_09810).
Glycine => Ammonia. Glycine + Tetrahydrofolate + NAD+ <=> 5,10-Methylenetetrahydrofolate + Ammonia + CO2 + NADH + H+ (R01221, EC 1.4.1.27). Catalysed by dihydrolipoyl dehydrogenase: lpdA (QE177_10585); glycine cleavage system T protein (aminomethyltransferase): gcvT (QE177_10490).
Formate <=> CO2. Formate + NAD+ <=> H+ + CO2 + NADH (R00519, EC 1.17.1.9). Catalysed by formate dehydrogenase major subunit: fdnG (QE177_14325); formate dehydrogenase iron-sulfur subunit: fdxH (QE177_14320); formate dehydrogenase subunit gamma: fdoI (QE177_14315).
L-Glutamate => L-Glutamine. ATP + L-Glutamate + Ammonia <=> ADP + Orthophosphate + L-Glutamine (R00253, EC 6.3.1.2). Catalysed by glutamine synthetase: glnA (QE177_00735).
Acetate => Acetyl-CoA. ATP + Acetate + CoA <=> AMP + Diphosphate + Acetyl-CoA (R00235, EC 6.2.1.1). Catalysed by acetyl-CoA synthetase: acs (QE177_00155).
N-Formylderivatives => Formate. 10-Formyltetrahydrofolate + H2O <=> Formate + Tetrahydrofolate (R00944, EC 3.5.1.10). Catalysed by formyltetrahydrofolate deformylase: purU (QE177_07355).

[Modules complete in this genome]
Glyoxylate cycle (M00012)
